S-adenosylmethioninamine biosynthesis in Marinobacter litoralis

Class: Amine and polyamine biosynthesis. Proteins placed by automatic annotation (unreviewed entries).

Sub-pathway: S-adenosylmethioninamine from S-adenosyl-L-methionine
Step 1 of 1: adenosylmethionine decarboxylase (EC 4.1.1.50). Genes: speD (DOQ08_02678, A0A3M2RD33)
  S-adenosyl-L-methionine + H(+) = S-adenosyl 3-(methylsulfanyl)propylamine + CO2 [RHEA:15981]
